Congenital Bile Acid Synthesis Defect Type II (SMP0125689)

Organism: Homo sapiens
Category: Disease

Summary
Congenital Bile Acid Synthesis Defect Type II is a congenital defect in bile acid synthesis with delta(4)-3-oxosteroid 5-beta-reductase deficiency is caused by mutation in the AKR1D1 gene. 3-oxo-5-beta-steroid 4-dehydrogenase catalyzes the bile acid intermediates 7-alpha,12-alpha-dihydroxy-4-cholesten-3-one and 7-alpha-hydroxy-4-cholesten-3-one. Chenodeoxycholic acid and cholic acid are decreased in plasma and urine. Symptoms of this disease include cholestatic jaundice, atypical oxo and allo bile acids in urine and serum, liver failure, and steatosis.

Reactions among these elements
1. 3a,7a-Dihydroxy-5b-cholestane + 3 NADPH + 3 Oxygen => 3 α,7 α,26-Trihydroxy-5β-cholestane + 3 NADP + 3 Water; catalysed by Sterol 26-hydroxylase, mitochondrial (CYP27A1)
2. 3 α,7 α,26-Trihydroxy-5β-cholestane => 3a,7a-Dihydroxy-5b-cholestan-26-al; catalysed by Sterol 26-hydroxylase, mitochondrial (CYP27A1)
3. 3a,7a-Dihydroxy-5b-cholestan-26-al => 3α,7α-Dihydroxycoprostanic acid; catalysed by Sterol 26-hydroxylase, mitochondrial (CYP27A1)
4. 3α,7α-Dihydroxycoprostanic acid + Adenosine triphosphate + Coenzyme A => 3a,7a-Dihydroxy-5b-cholestanoyl-CoA + Pyrophosphate + 3'-AMP; catalysed by Bile acyl-CoA synthetase (SLC27A5)
5. 3a,7a-Dihydroxy-5b-cholestanoyl-CoA => 3a,7a-Dihydroxy-5b-cholestanoyl-CoA (the change is not specified); catalysed by Alpha-methylacyl-CoA racemase (AMACR)
6. 3a,7a-Dihydroxy-5b-cholestanoyl-CoA + Water => 3a,7a-Dihydroxy-5b-cholest-24-enoyl-CoA; catalysed by Peroxisomal acyl-coenzyme A oxidase 2 (ACOX2)
7. 3a,7a-Dihydroxy-5b-cholest-24-enoyl-CoA + Water => 3 α,7 α,24-Trihydroxy-5β-cholestanoyl-CoA; catalysed by Peroxisomal multifunctional enzyme type 2 (HSD17B4)
8. 3 α,7 α,24-Trihydroxy-5β-cholestanoyl-CoA => Chenodeoxycholoyl-CoA + Water; catalysed by Peroxisomal multifunctional enzyme type 2 (HSD17B4)
9. Chenodeoxycholoyl-CoA + Glycine => Chenodeoxycholic acid glycine conjugate + Glycocholic acid; catalysed by Bile acid-CoA:amino acid N-acyltransferase (BAAT)
10. Chenodeoxycholoyl-CoA + Coenzyme A => Chenodeoxycholoyl-CoA + Propionyl-CoA; catalysed by Non-specific lipid-transfer protein (SCP2)
11. Chenodeoxycholoyl-CoA + Taurine => Taurochenodesoxycholic acid; catalysed by Bile acid-CoA:amino acid N-acyltransferase (BAAT)
12. 5-b-Cholestane-3a ,7a ,12a-triol + 3 NADPH + 3 Oxygen => 27-Deoxy-5b-cyprinol + 3 NADP + 4 Water; catalysed by Sterol 26-hydroxylase, mitochondrial (CYP27A1)
13. 27-Deoxy-5b-cyprinol + 3 NADPH + 3 Oxygen => 3a,7a,12a-Trihydroxy-5b-cholestan-26-al + 3 NADP + 4 Water; catalysed by Sterol 26-hydroxylase, mitochondrial (CYP27A1)
14. 3a,7a,12a-Trihydroxy-5b-cholestan-26-al => 3α,7α,12α-Trihydroxy-5β-cholestanoic acid; catalysed by Sterol 26-hydroxylase, mitochondrial (CYP27A1)
15. 3α,7α,12α-Trihydroxy-5β-cholestanoic acid + Adenosine triphosphate + Coenzyme A => 3a,7a,12a-Trihydroxy-5b-24-oxocholestanoyl-CoA + Adenosine diphosphate + Pyrophosphate; catalysed by Bile acyl-CoA synthetase (SLC27A5)
16. 3a,7a,12a-Trihydroxy-5b-24-oxocholestanoyl-CoA => 3a,7a,12a-Trihydroxy-5b-24-oxocholestanoyl-CoA (the change is not specified); catalysed by Alpha-methylacyl-CoA racemase (AMACR)
17. 3a,7a,12a-Trihydroxy-5b-24-oxocholestanoyl-CoA + Water + Acceptor => 3a,7a,12a-Trihydroxy-5b-cholest-24-enoyl-CoA + Reduced acceptor; catalysed by Peroxisomal acyl-coenzyme A oxidase 2 (ACOX2)
18. 3a,7a,12a-Trihydroxy-5b-cholest-24-enoyl-CoA + NAD => 3a,7a,12a,24-Tetrahydroxy-5b-cholestanoyl-CoA + NADH; catalysed by Peroxisomal multifunctional enzyme type 2 (HSD17B4)
19. 3a,7a,12a,24-Tetrahydroxy-5b-cholestanoyl-CoA + NAD => 3a,7a,12a-Trihydroxy-5b-24-oxocholestanoyl-CoA + NADH; catalysed by Peroxisomal multifunctional enzyme type 2 (HSD17B4)
20. 3a,7a,12a-Trihydroxy-5b-24-oxocholestanoyl-CoA + Coenzyme A => Choloyl-CoA + Propionyl-CoA; catalysed by Non-specific lipid-transfer protein (SCP2)
21. Choloyl-CoA + 3'-AMP + Pyrophosphate => Cholic acid + Adenosine triphosphate + Coenzyme A; catalysed by Bile acyl-CoA synthetase (SLC27A5)
22. Chenodeoxycholoyl-CoA + Adenosine triphosphate + Cholic acid => Chenodeoxycholic acid + 3'-AMP + Pyrophosphate; catalysed by Bile acyl-CoA synthetase (SLC27A5)
23. Choloyl-CoA + Glycine => Glycocholic acid + Coenzyme A; catalysed by Bile acid-CoA:amino acid N-acyltransferase (BAAT)
24. Choloyl-CoA + Taurine => Taurocholic acid + Coenzyme A; catalysed by Bile acid-CoA:amino acid N-acyltransferase (BAAT)
25. 3a,7a,12a-Trihydroxy-5b-cholest-24-enoyl-CoA + Water => 3a,7a,12a,24-Tetrahydroxy-5b-cholestanoyl-CoA; catalysed by Peroxisomal multifunctional enzyme type 2 (HSD17B4)
26. CE(22:2(13Z,16Z)) + Water => Cholesterol + Palmitic acid; catalysed by Lysosomal acid lipase/cholesteryl ester hydrolase (LIPA)
27. Cholesterol + NADPH + Oxygen => 24-Hydroxycholesterol + NADP + Water; catalysed by Cholesterol 24-hydroxylase (CYP46A1)
28. 24-Hydroxycholesterol + NADPH + Oxygen => (24R)-Cholest-5-ene-3-β,7-α,24-triol   + NADP + Water; catalysed by 24-hydroxycholesterol 7-alpha-hydroxylase (CYP39A1)
29. Cholesterol + AH2 + Oxygen => 25-Hydroxycholesterol + A + Water; catalysed by Cholesterol 25-hydroxylase (CH25H)
30. 25-Hydroxycholesterol + NADPH + Oxygen => 7-a,25-Dihydroxycholesterol + NADP + Water; catalysed by 25-hydroxycholesterol 7-alpha-hydroxylase (CYP7B1)
31. Cholesterol + 3 NADPH + 3 Oxygen => 27-Hydroxycholesterol + 3 NADP + 4 Water; catalysed by 25-hydroxycholesterol 7-alpha-hydroxylase (CYP7B1)
32. 27-Hydroxycholesterol + 3 NADPH + 3 Oxygen => 3 β-Hydroxy-5-cholestenoate + 3 NADP + 4 Water; catalysed by Sterol 26-hydroxylase, mitochondrial (CYP27A1)
33. 3 β-Hydroxy-5-cholestenoate + NADPH + Oxygen => 3β,7α-Dihydroxy-5-cholestenoate + NADP + Water; catalysed by 25-hydroxycholesterol 7-alpha-hydroxylase (CYP7B1)
34. 3β,7α-Dihydroxy-5-cholestenoate + NAD => 7α-Hydroxy-3-oxo-4-cholestenoate + NADH; catalysed by 3 beta-hydroxysteroid dehydrogenase type 7 (HSD3B7)
35. 27-Hydroxycholesterol + NADPH + Oxygen => 7-a,27-Dihydroxycholesterol + NADP + Water; catalysed by Cholesterol 7-alpha-monooxygenase (CYP7A1), 25-hydroxycholesterol 7-alpha-hydroxylase (CYP7B1)
36. 7-a,27-Dihydroxycholesterol + NADP => 7 α,26-Dihydroxy-4-cholesten-3-one + NADPH; catalysed by 3 beta-hydroxysteroid dehydrogenase type 7 (HSD3B7)
37. Cholesterol + NADPH + Oxygen => 7a-Hydroxycholesterol + NADP + Water; catalysed by Cholesterol 7-alpha-monooxygenase (CYP7A1)
38. 7a-Hydroxycholesterol + NAD => 7a-Hydroxy-cholestene-3-one + NADH; catalysed by 3 beta-hydroxysteroid dehydrogenase type 7 (HSD3B7)
39. 7a-Hydroxy-cholestene-3-one + NADPH + Oxygen => 7a,12a-Dihydroxy-cholestene-3-one + NADP + Water; catalysed by 7-alpha-hydroxycholest-4-en-3-one 12-alpha-hydroxylase (CYP8B1)

Proteins
Alcohol dehydrogenase [NADP(+)] (AKR1A1, P14550); Sterol 26-hydroxylase, mitochondrial (CYP27A1, Q02318); Bile acyl-CoA synthetase (SLC27A5, Q9Y2P5); Alpha-methylacyl-CoA racemase (AMACR, Q9UHK6); Peroxisomal acyl-coenzyme A oxidase 2 (ACOX2, Q99424); Peroxisomal multifunctional enzyme type 2 (HSD17B4, P51659); Non-specific lipid-transfer protein (SCP2, P22307); Bile acid-CoA:amino acid N-acyltransferase (BAAT, Q14032); 3 beta-hydroxysteroid dehydrogenase type 7 (HSD3B7, Q9H2F3); 7-alpha-hydroxycholest-4-en-3-one 12-alpha-hydroxylase (CYP8B1, Q9UNU6); Cholesterol 7-alpha-monooxygenase (CYP7A1, P22680); Lysosomal acid lipase/cholesteryl ester hydrolase (LIPA, P38571); Cholesterol 24-hydroxylase (CYP46A1, Q9Y6A2); 24-hydroxycholesterol 7-alpha-hydroxylase (CYP39A1, Q9NYL5); 25-hydroxycholesterol 7-alpha-hydroxylase (CYP7B1, O75881); Cholesterol 25-hydroxylase (CH25H, O95992)

Compounds and other labels in the diagram
(24R)-Cholest-5-ene-3-β,7-α,24-triol  ; 24-Hydroxycholesterol; 25-Hydroxycholesterol; 27-Deoxy-5b-cyprinol; 27-Hydroxycholesterol; 3'-AMP; 3a,7a,12a,24-Tetrahydroxy-5b-cholestanoyl-CoA; 3a,7a,12a-Trihydroxy-5b-24-oxocholestanoyl-CoA; 3a,7a,12a-Trihydroxy-5b-cholest-24-enoyl-CoA; 3a,7a,12a-Trihydroxy-5b-cholestan-26-al; 3a,7a-Dihydroxy-5b-cholest-24-enoyl-CoA; 3a,7a-Dihydroxy-5b-cholestan-26-al; 3a,7a-Dihydroxy-5b-cholestane; 3a,7a-Dihydroxy-5b-cholestanoyl-CoA; 3α,7α,12α-Trihydroxy-5β-cholestanoic acid; 3 α,7 α,24-Trihydroxy-5β-cholestanoyl-CoA; 3 α,7 α,26-Trihydroxy-5β-cholestane; 3α,7α-Dihydroxycoprostanic acid; 3β,7α-Dihydroxy-5-cholestenoate; 3 β-Hydroxy-5-cholestenoate; 5-b-Cholestane-3a ,7a ,12a-triol; 5b-Cyprinol sulfate; 7-a,25-Dihydroxycholesterol; 7-a,27-Dihydroxycholesterol; 7a,12a-Dihydroxy-5b-cholestan-3-one; 7a,12a-Dihydroxy-cholestene-3-one; 7a-Hydroxy-5b-cholestan-3-one; 7a-Hydroxy-cholestene-3-one; 7a-Hydroxycholesterol; 7 α,26-Dihydroxy-4-cholesten-3-one; 7α-Hydroxy-3-oxo-4-cholestenoate; Acceptor; Adenosine diphosphate; Adenosine triphosphate; CE(22:2(13Z,16Z)); Chenodeoxycholic acid; Chenodeoxycholic acid glycine conjugate; Chenodeoxycholoyl-CoA; Cholesterol; Cholic acid; Choloyl-CoA; Coenzyme A; Deoxycholic acid; Deoxycholic acid glycine conjugate; FAD; Glycine; Glycocholic acid; Lithocholic acid; Lithocholic acid glycine conjugate; Lithocholyltaurine; Liver; NAD; NADH; NADP; NADPH; Oxygen; Palmitic acid; Propionyl-CoA; Pyrophosphate; Reduced acceptor; Taurine; Taurochenodesoxycholic acid; Taurocholic acid; Taurodeoxycholic acid; Water

References
PMID 12970144, PMID 3198770, PMID 9024384, PMID 23897684, PMID 10842086, PMID 16141072, PMID 15489334, PMID 21183079, PMID 9642112, PMID 9671728